L-cysteine biosynthesis in Pseudoxanthomonas spadix BD-a59

Class: Amino-acid biosynthesis. Proteins placed by automatic annotation (unreviewed entries).

Sub-pathway: L-cysteine from L-serine
Step 1 of 2. Genes: metX (DSC_09310, G7UWK5)
  succinyl-CoA + L-serine = O-succinyl-L-serine + CoA [RHEA:52820]
Step 2 of 2: cysteine synthase (EC 2.5.1.47). Genes: DSC_03535 (G7UNC9)
  O-acetyl-L-serine + hydrogen sulfide = L-cysteine + acetate [RHEA:14829]
